EMBL GEMs Dissulfuribacter thermophilus S69: Methionine Metabolism
Organism: Dissulfuribacter thermophilus S69
6 reactions and 6 genes.
The model file names no subsystems; reactions are grouped by the subsystem or pathway that their identifiers have in BiGG, VMH, KEGG or MetaCyc, so a group may be only a fragment of its pathway.

reaction | equation | compartment | EC | gene rule | PMID
AHCi: Adenosylhomocysteinase | S-Adenosyl-L-homocysteine + H2O ⇌ Adenosine + L-Homocysteine | cytosol | 3.3.1.1 | WP_067620164.1 | -
METS_1: METS | 5-Methyltetrahydrofolate + L-Homocysteine → L-Methionine + 5,6,7,8-Tetrahydrofolate | cytosol | 2.1.1.13 | - | -
METAT: Methionine adenosyltransferase | ATP + H2O + L-Methionine → S-Adenosyl-L-methionine + Phosphate + Diphosphate | cytosol | 2.5.1.6 | WP_067620167.1 | -
AHCYSNS: S-adenosylhomocysteine nucleosidase | S-Adenosyl-L-homocysteine + H2O → Adenine + S-Ribosyl-L-homocysteine | cytosol | 3.2.2.9 | WP_067620076.1 | -
HSERTA: Homoserine O trans acetylase | Acetyl-CoA + L-Homoserine ⇌ CoA + O Acetyl L homoserine | cytosol | 2.3.1.31 | WP_067618003.1 or (WP_067618003.1 and WP_067618219.1) | -
AHSERL2: O acetylhomoserine  thiol  lyase | Hydrogen sulfide + O Acetyl L homoserine → Acetate + H+ + L-Homocysteine | cytosol | 2.5.1.49 | WP_067618000.1 | -